A KEGG organism pathway
Organism: Marinomonas primoryensis (Prokaryotes > Bacteria > other Gammaproteobacteria > Marinomonas)
Derived from the reference map by orthology, which does not show that the pathway is active here.

Reaction sequence 1 (genes listed for only part of it)
1) Triacylglycerol => 1,2-Diacyl-sn-glycerol. Triacylglycerol + H2O <=> 1,2-Diacyl-sn-glycerol + Fatty acid (R02250, EC 3.1.1.3). Catalysed by triacylglycerol lipase: MP3633_1843.
2) 1,2-Diacyl-sn-glycerol => 1-Acylglycerol. 1,2-Diacyl-sn-glycerol + H2O <=> 1-Acylglycerol + Fatty acid (R02687, EC 3.1.1.3). Catalysed by triacylglycerol lipase: MP3633_1843.
3) 1-Acylglycerol => Glycerol. Reaction R01351. No gene is listed for this step.

Further reactions
1-Acyl-sn-glycerol 3-phosphate => Phosphatidate. Phosphatidate + CoA <=> 1-Acyl-sn-glycerol 3-phosphate + Acyl-CoA (R02241, EC 2.3.1.51). Catalysed by 1-acyl-sn-glycerol-3-phosphate acyltransferase: MP3633_3461, MP3633_3596.
Glycerol => sn-Glycerol 3-phosphate. ATP + Glycerol <=> ADP + sn-Glycerol 3-phosphate (R00847, EC 2.7.1.30). Catalysed by glycerol kinase: MP3633_0437.
1,2-Diacyl-sn-glycerol => Phosphatidate. ATP + 1,2-Diacyl-sn-glycerol <=> ADP + Phosphatidate (R02240, EC 2.7.1.107). Catalysed by diacylglycerol kinase (ATP): dgkA (MP3633_3587), MP3633_0618; diacylglycerol kinase (ATP): MP3633_0193.
Digalactosyl-diacylglycerol => 1,2-Diacyl-3-beta-D-galactosyl-sn-glycerol. Digalactosyl-diacylglycerol + H2O <=> 1,2-Diacyl-3-beta-D-galactosyl-sn-glycerol + D-Galactose (R04470, EC 3.2.1.22). Catalysed by alpha-galactosidase: MP3633_2184.
D-Glycerate => 3-Phospho-D-glycerate. ATP + D-Glycerate <=> ADP + 3-Phospho-D-glycerate (R01514, EC 2.7.1.31). Catalysed by D-glycerate 3-kinase: MP3633_3081.
D-Glycerate => 2-Phospho-D-glycerate. D-Glycerate + ATP <=> 2-Phospho-D-glycerate + ADP (R08572, EC 2.7.1.165). Catalysed by glycerate 2-kinase: MP3633_3810.
Glycerol <=> D-Glyceraldehyde. Glycerol + NADP+ <=> D-Glyceraldehyde + NADPH + H+ (R01041, EC 1.1.1.2). Catalysed by alcohol dehydrogenase (NADP+): MP3633_3804.
Acyl-[acyl-carrier protein] => Acyl phosphate. Acyl-[acyl-carrier protein] + Orthophosphate <=> Acyl phosphate + Acyl-carrier protein (R12240, EC 2.3.1.274). Catalysed by phosphate acyltransferase: MP3633_1906.

This pathway is Glycerolipid metabolism - Marinomonas primoryensis.
KEGG pathway mpri00561
Class: Metabolism > Lipid metabolism
